Myo-inositol biosynthesis in Hordeum vulgare subsp. vulgare

Class: Polyol metabolism. Proteins placed by automatic annotation (unreviewed entries).

Sub-pathway: myo-inositol from D-glucose 6-phosphate
Step 1 of 2: inositol-3-phosphate synthase (EC 5.5.1.4). Genes: LOC123449453 (A0A8I6XEJ1)
  D-glucose 6-phosphate = 1D-myo-inositol 3-phosphate [RHEA:10716]
Step 2 of 2: inositol-phosphate phosphatase (EC 3.1.3.25). Genes: B3DFH0, F2CQ84, LOC123401412 (A0A287TTV1), LOC123448435 (A0A8I6XZT0)
  a myo-inositol phosphate + H2O = myo-inositol + phosphate [RHEA:24056]

Not placed at a step:
Other members. Genes: LOC123448435 (A0A8I6XP54)
